A KEGG organism pathway
Organism: Priestia megaterium QM B1551 (Prokaryotes > Bacteria > Bacilli > Priestia)
Projected from a reference pathway through KEGG orthologs, so not all of it need apply to this organism.

[Genes]
secDF (BMQ_4634): protein-export membrane protein SecDF [K12257]
secE (BMQ_0121): preprotein translocase, SecE subunit [K03073]
secG (BMQ_5045): preprotein translocase, SecG subunit [K03075]
secY (BMQ_0158): preprotein translocase, SecY subunit [K03076]
yajC (BMQ_4639): preprotein translocase, YajC subunit [K03210]
oxaA (BMQ_4015): membrane protein OxaA [K03217]
oxaA (BMQ_5282): membrane protein OxaA [K03217]
secA (BMQ_5097): preprotein translocase, SecA subunit [K03070; EC 7.4.2.8]
ftsY (BMQ_4217): signal recognition particle-docking protein FtsY [K03110]
ffh (BMQ_4215): signal recognition particle protein [K03106; EC 3.6.5.4]
tatA (BMQ_0262): twin arginine-targeting protein translocase, TatA/E family protein [K03116]
tatA (BMQ_0993): twin arginine-targeting protein translocase, TatA/E family protein [K03116]
tatA (BMQ_1899): twin arginine-targeting protein translocase, TatA/E family protein [K03116]
tatAD (BMQ_5094): Sec-independent protein translocase protein TatAD [K03116]
tatC (BMQ_0263): twin arginine-targeting protein translocase TatC [K03118]
tatCD (BMQ_5093): Sec-independent protein translocase protein TatCD [K03118]

This pathway is Bacterial secretion system - Priestia megaterium QM B1551.
KEGG pathway bmq03070
Class: Environmental Information Processing > Membrane transport
